Carbohydrate-active enzymes of one genome, by CAZy family (locus or protein name [GenBank protein]).
Glycoside Hydrolases (GH) in 7 proteins; GlycosylTransferases (GT) in 5 proteins; Carbohydrate Esterases (CE) in 1 proteins; Carbohydrate-Binding Modules (CBM) in 3 proteins

GH3
  EZU68_04225 [QBK63583.1]
  EZU68_01180 [QBK63046.1]
GH23
  EZU68_02960 [QBK63360.1]
GH63
  EZU68_02390 [QBK63251.1]
GH77
  EZU68_03440 (MalQ) [QBK63443.1]
GH170
  EZU68_04235 [QBK63627.1]
GHnc
  EZU68_01625 [QBK63119.1]
GT4
  EZU68_02005 [QBK63187.1]
GT28
  EZU68_00410 (MurG) [QBK62911.1]
GT51
  EZU68_00590 [QBK62941.1]
GT119
  EZU68_00655 (RodA) [QBK62954.1]
  EZU68_02745 (FtsW) [QBK63605.1]
CE9
  EZU68_03505 (NagA) [QBK63455.1]
CBM50
  EZU68_00435 [QBK62916.1]
CBM50+CBM50
  EZU68_02945 [QBK63357.1]
CBM50+CBM50+CBM50+CBM50+CBM50
  EZU68_01150 [QBK63041.1]

The entry described above is Borrelia miyamotoi Yekat-31.